One subsystem of EMBL GEMs Cylindrospermum stagnale PCC 7417, a genome-scale metabolic model of Cylindrospermum stagnale PCC 7417: 105 reactions and 45 genes.
The model file names no subsystems; reactions are grouped by the subsystem or pathway that their identifiers have in BiGG, VMH, KEGG or MetaCyc, so a group may be only a fragment of its pathway.

- 1,2-Diacyl-sn-glycerol (didodecanoyl, n-C12:0) [periplasm] → 1,2-Diacyl-sn-glycerol (didodecanoyl, n-C12:0) [cytosol]. 1,2 diacylglycerol transport via flipping (periplasm to cytoplasm, n-C12:0), no gene assigned.
- 1,2-Diacyl-sn-glycerol (dihexadec-9-enoyl, n-C16:1) [periplasm] → 1,2-Diacyl-sn-glycerol (dihexadec-9-enoyl, n-C16:1) [cytosol]. 1,2 diacylglycerol transport via flipping (periplasm to cytoplasm, n-C16:1), no gene assigned.
- 1,2-Diacyl-sn-glycerol (dioctadec-11-enoyl, n-C18:1) [periplasm] → 1,2-Diacyl-sn-glycerol (dioctadec-11-enoyl, n-C18:1) [cytosol]. 1,2 diacylglycerol transport via flipping (periplasm to cytoplasm, n-C18:1), no gene assigned.
- (R)-Propane-1,2-diol [periplasm] ⇌ (R)-Propane-1,2-diol [cytosol]. (R)-Propane-1,2-diol facilitated transport (periplasm), no gene assigned.
- 2-tetradec-7-enoyl-sn-glycerol 3-phosphate [periplasm] → 2-tetradec-7-enoyl-sn-glycerol 3-phosphate [cytosol]. 2-Acyl-sn-glycero-3-phosphatidate (n-C14:1) transporter via facilitated diffusion (periplasm), no gene assigned.
- 2-hexadec-9-enoyl-sn-glycerol 3-phosphate [periplasm] → 2-hexadec-9-enoyl-sn-glycerol 3-phosphate [cytosol]. 2-Acyl-sn-glycero-3-phosphatidate (n-C16:1) transporter via facilitated diffusion (periplasm), no gene assigned.
- 2-Acyl-sn-glycero-3-phosphoethanolamine (n-C12:0) [periplasm] → 2-Acyl-sn-glycero-3-phosphoethanolamine (n-C12:0) [cytosol]. 2-Acyl-sn-glycero-3-phosphoethanolamine (n-C12:0) transporter via facilitated diffusion (periplasm), no gene assigned.
- 2-Acyl-sn-glycero-3-phosphoethanolamine (n-C14:0) [periplasm] → 2-Acyl-sn-glycero-3-phosphoethanolamine (n-C14:0) [cytosol]. 2-Acyl-sn-glycero-3-phosphoethanolamine (n-C14:0) transporter via facilitated diffusion (periplasm), no gene assigned.
- 2-Acyl-sn-glycero-3-phosphoethanolamine (n-C14:1) [periplasm] → 2-Acyl-sn-glycero-3-phosphoethanolamine (n-C14:1) [cytosol]. 2-Acyl-sn-glycero-3-phosphoethanolamine (n-C14:1) transporter via facilitated diffusion (periplasm), no gene assigned.
- 2-Acyl-sn-glycero-3-phosphoethanolamine (n-C16:0) [periplasm] → 2-Acyl-sn-glycero-3-phosphoethanolamine (n-C16:0) [cytosol]. 2-Acyl-sn-glycero-3-phosphoethanolamine (n-C16:0) transporter via facilitated diffusion (periplasm), no gene assigned.
- 2-Acyl-sn-glycero-3-phosphoethanolamine (n-C16:1) [periplasm] → 2-Acyl-sn-glycero-3-phosphoethanolamine (n-C16:1) [cytosol]. 2-Acyl-sn-glycero-3-phosphoethanolamine (n-C16:1) transporter via facilitated diffusion (periplasm), no gene assigned.
- 2-Acyl-sn-glycero-3-phosphoethanolamine (n-C18:0) [periplasm] → 2-Acyl-sn-glycero-3-phosphoethanolamine (n-C18:0) [cytosol]. 2-Acyl-sn-glycero-3-phosphoethanolamine (n-C18:0) transporter via facilitated diffusion (periplasm), no gene assigned.
- 2-Acyl-sn-glycero-3-phosphoethanolamine (n-C18:1) [periplasm] → 2-Acyl-sn-glycero-3-phosphoethanolamine (n-C18:1) [cytosol]. 2-Acyl-sn-glycero-3-phosphoethanolamine (n-C18:1) transporter via facilitated diffusion (periplasm), no gene assigned.
- 2-Acyl-sn-glycero-3-phosphoglycerol (n-C12:0) [periplasm] → 2-Acyl-sn-glycero-3-phosphoglycerol (n-C12:0) [cytosol]. 2-Acyl-sn-glycero-3-phosphoglycerol (n-C12:0) transporter via facilitated diffusion (periplasm), no gene assigned.
- 2-Acyl-sn-glycero-3-phosphoglycerol (n-C14:0) [periplasm] → 2-Acyl-sn-glycero-3-phosphoglycerol (n-C14:0) [cytosol]. 2-Acyl-sn-glycero-3-phosphoglycerol (n-C14:0) transporter via facilitated diffusion (periplasm), no gene assigned.
- 2-Acyl-sn-glycero-3-phosphoglycerol (n-C14:1) [periplasm] → 2-Acyl-sn-glycero-3-phosphoglycerol (n-C14:1) [cytosol]. 2-Acyl-sn-glycero-3-phosphoglycerol (n-C14:1) transporter via facilitated diffusion (periplasm), no gene assigned.
- 2-Acyl-sn-glycero-3-phosphoglycerol (n-C16:1) [periplasm] → 2-Acyl-sn-glycero-3-phosphoglycerol (n-C16:1) [cytosol]. 2-Acyl-sn-glycero-3-phosphoglycerol (n-C16:1) transporter via facilitated diffusion (periplasm), no gene assigned.
- 2-Acyl-sn-glycero-3-phosphoglycerol (n-C18:1) [periplasm] → 2-Acyl-sn-glycero-3-phosphoglycerol (n-C18:1) [cytosol]. 2-Acyl-sn-glycero-3-phosphoglycerol (n-C18:1) transporter via facilitated diffusion (periplasm), no gene assigned.
- H+ [periplasm] + 3-Methylbutanoic acid [periplasm] → H+ [cytosol] + 3-Methylbutanoic acid [cytosol]. H+/Isovalerate symport (periplasm), encoded by WP_015208193.1.
- Sodium [periplasm] + 3-Methylbutanoic acid [periplasm] → Sodium [cytosol] + 3-Methylbutanoic acid [cytosol]. Na+/Isovalerate symport (periplasm), encoded by WP_015208193.1.
- H+ [periplasm] + 3-Oxoadipate [periplasm] ⇌ H+ [cytosol] + 3-Oxoadipate [cytosol]. 3OXOADPt LPAREN pp RPAREN, no gene assigned.
- H+ [periplasm] + 4-Hydroxyphenylacetate [periplasm] → H+ [cytosol] + 4-Hydroxyphenylacetate [cytosol]. 4 hydroxyphenylacetate transport in via proton symport periplasm, no gene assigned.
- H+ [periplasm] + 4-Hydroxy-L-threonine [periplasm] ⇌ 4-Hydroxy-L-threonine [cytosol] + H+ [cytosol]. 4-hydroxy-L-threonine transport, no gene assigned.
- Acetate [periplasm] + H+ [periplasm] ⇌ Acetate [cytosol] + H+ [cytosol]. Acetate reversible transport via proton symport (periplasm), encoded by WP_015208193.1.
- Acetate [periplasm] + Sodium [periplasm] ⇌ Acetate [cytosol] + Sodium [cytosol]. Na+/Acetate symport (periplasm), encoded by WP_015208193.1.
- ATP [cytosol] + H2O [cytosol] + L-Alanine [periplasm] → ADP [cytosol] + L-Alanine [cytosol] + H+ [cytosol] + Phosphate [cytosol]. L-alanine transport via ABC system (periplasm), encoded by WP_015206209.1 and WP_015207285.1 and WP_015208551.1 and WP_015210243.1 and WP_015210244.1.
- ATP [cytosol] + H2O [cytosol] + D-Alanyl-D-alanine [periplasm] → ADP [cytosol] + D-Alanyl-D-alanine [cytosol] + H+ [cytosol] + Phosphate [cytosol]. D-alanyl-D-alanine (DalaDala) transport via ABC system (periplasm), no gene assigned.
- ATP [cytosol] + H2O [cytosol] + L-Arginine [periplasm] → ADP [cytosol] + L-Arginine [cytosol] + H+ [cytosol] + Phosphate [cytosol]. L-arginine transport via ABC system (periplasm) (EC 3.6.3.21), encoded by WP_015208406.1 and WP_015208407.1 and WP_015208408.1 and WP_015208409.1.
- ATP [cytosol] + H2O [cytosol] + L-Aspartate [periplasm] → ADP [cytosol] + L-Aspartate [cytosol] + H+ [cytosol] + Phosphate [cytosol]. L-aspartate transport via ABC system (periplasm) (EC 3.6.3.21), encoded by WP_015208406.1 and WP_015208407.1 and WP_015208408.1 and WP_015208409.1.
- ATP [cytosol] + H2O [cytosol] + Bicarbonate [periplasm] → ADP [cytosol] + H+ [cytosol] + Bicarbonate [cytosol] + Phosphate [cytosol]. Bicarbonate transport via ABC system (periplasm), encoded by WP_015210076.1 and WP_015210077.1 and WP_015210078.1 and WP_015210079.1.
- Butyrate (n-C4:0) [periplasm] + H+ [periplasm] ⇌ Butyrate (n-C4:0) [cytosol] + H+ [cytosol]. Butyrate transport via proton symport, reversible (periplasm), encoded by WP_015208193.1.
- Butyrate (n-C4:0) [periplasm] + Sodium [periplasm] → Butyrate (n-C4:0) [cytosol] + Sodium [cytosol]. Butyrate transport via sodium symport (periplasm), encoded by WP_015208193.1.
- ATP [cytosol] + H2O [cytosol] + Cu2+ [periplasm] → ADP [cytosol] + Cu2+ [cytosol] + H+ [cytosol] + Phosphate [cytosol]. Copper transport via ABC system (periplasm) (EC 3.6.3.4), encoded by WP_015211246.1.
- D-Alanine [periplasm] + H+ [periplasm] → D-Alanine [cytosol] + H+ [cytosol]. D-alanine transport in via proton symport (periplasm), no gene assigned.
- H+ [periplasm] + D Arabinose [periplasm] → H+ [cytosol] + D Arabinose [cytosol]. D-arabinose transport via proton symport (periplasm), no gene assigned.
- ATP [cytosol] + H2O [cytosol] + Ethanesulfonate [periplasm] → ADP [cytosol] + Ethanesulfonate [cytosol] + H+ [cytosol] + Phosphate [cytosol]. Ethanesulfonate transport via ABC system (periplasm), encoded by WP_015205930.1 and WP_015206626.1 and WP_015206627.1.
- ATP [cytosol] + CoA [cytosol] + H+ [periplasm] + Isobutyrate [periplasm] → AMP [cytosol] + H+ [cytosol] + Diphosphate [cytosol] + Isobutyryl-CoA [cytosol]. Fatty-acid--CoA ligase (isobutanoate transport via vectoral Co-A coupling), encoded by WP_015211415.1.
- ATP [cytosol] + CoA [cytosol] + Butyrate (n-C4:0) [periplasm] + H+ [periplasm] → AMP [cytosol] + Butanoyl-CoA [cytosol] + H+ [cytosol] + Diphosphate [cytosol]. Fatty-acid--CoA ligase (butanoate transport via vectoral Co-A coupling), encoded by WP_015211415.1.
- ATP [cytosol] + CoA [cytosol] + H+ [periplasm] + 3-Methylbutanoic acid [periplasm] → AMP [cytosol] + H+ [cytosol] + Diphosphate [cytosol] + Isovaleryl-CoA [cytosol]. Fatty-acid--CoA ligase (isovalerate transport via vectoral Co-A coupling), encoded by WP_015211415.1.
- Formamide [cytosol] ⇌ Formamide [periplasm]. Formamide transport, no gene assigned.
- D-Galactose [periplasm] + H+ [periplasm] → D-Galactose [cytosol] + H+ [cytosol]. D-galactose transport in via proton symport (periplasm), no gene assigned.
- D-Galacturonate [periplasm] + H+ [periplasm] ⇌ D-Galacturonate [cytosol] + H+ [cytosol]. D-galacturonate transport via proton symport, reversible (periplasm), no gene assigned.
- Phosphoenolpyruvate [cytosol] + D-Glucose [periplasm] → D-Glucose 6-phosphate [cytosol] + Pyruvate [cytosol]. D-glucose transport via PEP:Pyr PTS (periplasm), no gene assigned.
- H+ [periplasm] + Pyruvate [periplasm] ⇌ H+ [cytosol] + Pyruvate [cytosol]. Pyruvate reversible transport via proton symport (periplasm), encoded by WP_015208193.1.
- D-Glucuronate [periplasm] + H+ [periplasm] ⇌ D-Glucuronate [cytosol] + H+ [cytosol]. D-glucuronate transport via proton symport, reversible (periplasm), no gene assigned.
- ATP [cytosol] + H2O [cytosol] + L-Glutamine [periplasm] → ADP [cytosol] + L-Glutamine [cytosol] + H+ [cytosol] + Phosphate [cytosol]. L-glutamine transport via ABC system (periplasm) (EC 3.6.3.21), encoded by WP_015206209.1 and WP_015207285.1 and WP_015208551.1 and WP_015210243.1 and WP_015210244.1.
- ATP [cytosol] + H2O [cytosol] + L-Glutamate [periplasm] → ADP [cytosol] + L-Glutamate [cytosol] + H+ [cytosol] + Phosphate [cytosol]. L-glutamate transport via ABC system (periplasm) (EC 3.6.3.21), encoded by WP_015208406.1 and WP_015208407.1 and WP_015208408.1 and WP_015208409.1.
- Phosphate [cytosol] + Glycerol 3-phosphate [periplasm] → Glycerol 3-phosphate [cytosol] + Phosphate [periplasm]. Glycerol-3-phosphate : phosphate antiporter (periplasm), no gene assigned.
- Glycerol [cytosol] ⇌ Glycerol [periplasm]. Glycerol transport via channel (periplasm), spontaneous (no gene).
- Sodium [periplasm] + Bicarbonate [periplasm] → Bicarbonate [cytosol] + Sodium [cytosol]. Bicarbonate transport (Na/HCO3 cotransport periplasme), encoded by WP_015210037.1.
- H2O [periplasm] ⇌ H2O [cytosol]. H2O transport via diffusion (periplasm), spontaneous (no gene).
- 3-hydroxycinnamic acid [periplasm] + H+ [periplasm] ⇌ 3-hydroxycinnamic acid [cytosol] + H+ [cytosol]. 3-hydroxycinnamic acid transport via proton symport, reversible (periplasm), encoded by WP_015210777.1.
- H+ [periplasm] + Hexanoate (n-C6:0) [periplasm] ⇌ H+ [cytosol] + Hexanoate (n-C6:0) [cytosol]. Hexanoate transport via proton symport, reversible (periplasm), no gene assigned.
- ATP [cytosol] + H2O [cytosol] + L-Histidine [periplasm] → ADP [cytosol] + H+ [cytosol] + L-Histidine [cytosol] + Phosphate [cytosol]. L-histidine transport via ABC system (periplasm) (EC 3.6.3.21), encoded by (WP_015208406.1 and WP_015208407.1 and WP_015208408.1 and WP_015208409.1) or (WP_015206209.1 and WP_015207285.1 and WP_015208551.1 and WP_015210243.1 and WP_015210244.1).
- 3-(3-hydroxy-phenyl)propionate [periplasm] + H+ [periplasm] ⇌ 3-(3-hydroxy-phenyl)propionate [cytosol] + H+ [cytosol]. 3-(3-hydroxyphenyl)propionate transport via proton symport, reversible (periplasm), encoded by WP_015210777.1.
- ATP [cytosol] + H2O [cytosol] + L-Isoleucine [periplasm] → ADP [cytosol] + H+ [cytosol] + L-Isoleucine [cytosol] + Phosphate [cytosol]. L-isoleucine transport via ABC system (periplasm), encoded by WP_015208406.1 and WP_015208407.1 and WP_015208408.1 and WP_015208409.1.
- ATP [cytosol] + H2O [cytosol] + Isethionic acid [periplasm] → ADP [cytosol] + H+ [cytosol] + Isethionic acid [cytosol] + Phosphate [cytosol]. Isethionate transport via ABC system (periplasm), encoded by WP_015205930.1 and WP_015206626.1 and WP_015206627.1.
- ATP [cytosol] + H2O [cytosol] + L-Leucine [periplasm] → ADP [cytosol] + H+ [cytosol] + L-Leucine [cytosol] + Phosphate [cytosol]. L-leucine transport via ABC system (periplasm), encoded by (WP_015208406.1 and WP_015208407.1 and WP_015208408.1 and WP_015208409.1) or (WP_015206209.1 and WP_015207285.1 and WP_015208551.1 and WP_015210243.1 and WP_015210244.1).
- H+ [periplasm] + Melibiose [periplasm] → H+ [cytosol] + Melibiose [cytosol]. Melibiose transport in via symport (periplasm), encoded by WP_015208067.1.
- H+ [periplasm] + Mn2+ [periplasm] → H+ [cytosol] + Mn2+ [cytosol]. Manganese (Mn+2) transport in via proton symport (periplasm), encoded by WP_015207738.1 and WP_015207739.1 and WP_015207740.1.
- ATP [cytosol] + H2O [cytosol] + Methanesulfonate [periplasm] → ADP [cytosol] + H+ [cytosol] + Methanesulfonate [cytosol] + Phosphate [cytosol]. Methanesulfonate transport via ABC system (periplasm), encoded by WP_015205930.1 and WP_015206626.1 and WP_015206627.1.
- Nitrogen [periplasm] ⇌ Nitrogen [cytosol]. Nitrogen exchange, diffusion (periplasm), no gene assigned.
- Potassium [cytosol] + Ammonium [periplasm] → Ammonium [cytosol] + Potassium [periplasm]. Ammonium transport out via K+ antiport (periplasm), encoded by WP_015206168.1.
- ATP [cytosol] + H2O [cytosol] + 1,2-didodecanoyl-sn-glycerol 3-phosphate [cytosol] → ADP [cytosol] + H+ [cytosol] + Phosphate [cytosol] + 1,2-didodecanoyl-sn-glycerol 3-phosphate [periplasm]. Phosphatidate transport via ABC system (n-C12:0, periplasm), encoded by WP_015207138.1 or WP_015207221.1 or WP_015208660.1.
- ATP [cytosol] + H2O [cytosol] + 1,2-ditetradecanoyl-sn-glycerol 3-phosphate [cytosol] → ADP [cytosol] + H+ [cytosol] + Phosphate [cytosol] + 1,2-ditetradecanoyl-sn-glycerol 3-phosphate [periplasm]. Phosphatidate transport via ABC system (n-C14:0, periplasm), encoded by WP_015207138.1 or WP_015207221.1 or WP_015208660.1.
- ATP [cytosol] + H2O [cytosol] + 1,2-ditetradec-7-enoyl-sn-glycerol 3-phosphate [cytosol] → ADP [cytosol] + H+ [cytosol] + Phosphate [cytosol] + 1,2-ditetradec-7-enoyl-sn-glycerol 3-phosphate [periplasm]. Phosphatidate transport via ABC system (n-C14:1, periplasm), encoded by WP_015207138.1 or WP_015207221.1 or WP_015208660.1.
- ATP [cytosol] + H2O [cytosol] + 1,2-dihexadecanoyl-sn-glycerol 3-phosphate [cytosol] → ADP [cytosol] + H+ [cytosol] + Phosphate [cytosol] + 1,2-dihexadecanoyl-sn-glycerol 3-phosphate [periplasm]. Phosphatidate transport via ABC system (n-C16:0, periplasm), encoded by WP_015207138.1 or WP_015207221.1 or WP_015208660.1.
- ATP [cytosol] + H2O [cytosol] + 1,2-dihexadec-9-enoyl-sn-glycerol 3-phosphate [cytosol] → ADP [cytosol] + H+ [cytosol] + Phosphate [cytosol] + 1,2-dihexadec-9-enoyl-sn-glycerol 3-phosphate [periplasm]. Phosphatidate transport via ABC system (n-C16:1, periplasm), encoded by WP_015207138.1 or WP_015207221.1 or WP_015208660.1.
- ATP [cytosol] + H2O [cytosol] + 1,2-dioctadecanoyl-sn-glycerol 3-phosphate [cytosol] → ADP [cytosol] + H+ [cytosol] + Phosphate [cytosol] + 1,2-dioctadecanoyl-sn-glycerol 3-phosphate [periplasm]. Phosphatidate transport via ABC system (n-C18:0, periplasm), encoded by WP_015207138.1 or WP_015207221.1 or WP_015208660.1.
- ATP [cytosol] + H2O [cytosol] + 1,2-dioctadec-11-enoyl-sn-glycerol 3-phosphate [cytosol] → ADP [cytosol] + H+ [cytosol] + Phosphate [cytosol] + 1,2-dioctadec-11-enoyl-sn-glycerol 3-phosphate [periplasm]. Phosphatidate transport via ABC system (n-C18:1, periplasm), encoded by WP_015207138.1 or WP_015207221.1 or WP_015208660.1.
- ATP [cytosol] + H2O [cytosol] + Phosphatidylethanolamine (didodecanoyl, n-C12:0) [cytosol] → ADP [cytosol] + H+ [cytosol] + Phosphate [cytosol] + Phosphatidylethanolamine (didodecanoyl, n-C12:0) [periplasm]. Phosphatidylethanolamine transport via ABC system (n-C12:0, periplasm), encoded by WP_015207138.1 or WP_015207221.1 or WP_015207753.1 or WP_015208660.1.
- ATP [cytosol] + H2O [cytosol] + Phosphatidylethanolamine (ditetradecanoyl, n-C14:0) [cytosol] → ADP [cytosol] + H+ [cytosol] + Phosphate [cytosol] + Phosphatidylethanolamine (ditetradecanoyl, n-C14:0) [periplasm]. Phosphatidylethanolamine transport via ABC system (n-C14:0, periplasm), encoded by WP_015207138.1 or WP_015207221.1 or WP_015208660.1.
- ATP [cytosol] + H2O [cytosol] + Phosphatidylethanolamine (ditetradec-7-enoyl, n-C14:1) [cytosol] → ADP [cytosol] + H+ [cytosol] + Phosphate [cytosol] + Phosphatidylethanolamine (ditetradec-7-enoyl, n-C14:1) [periplasm]. Phosphatidylethanolamine transport via ABC system (n-C14:1, periplasm), encoded by WP_015207138.1 or WP_015207221.1 or WP_015208660.1.
- ATP [cytosol] + H2O [cytosol] + Phosphatidylethanolamine (dihexadecanoyl, n-C16:0) [cytosol] → ADP [cytosol] + H+ [cytosol] + Phosphate [cytosol] + Phosphatidylethanolamine (dihexadecanoyl, n-C16:0) [periplasm]. Phosphatidylethanolamine transport via ABC system (n-C16:0, periplasm), encoded by WP_015207138.1 or WP_015207221.1 or WP_015207753.1 or WP_015208660.1.
- ATP [cytosol] + H2O [cytosol] + Phosphatidylethanolamine (dihexadec-9enoyl, n-C16:1) [cytosol] → ADP [cytosol] + H+ [cytosol] + Phosphate [cytosol] + Phosphatidylethanolamine (dihexadec-9enoyl, n-C16:1) [periplasm]. Phosphatidylethanolamine transport via ABC system (n-C16:1, periplasm), encoded by WP_015207138.1 or WP_015207221.1 or WP_015207753.1 or WP_015208660.1.
- ATP [cytosol] + H2O [cytosol] + Phosphatidylethanolamine (dioctadecanoyl, n-C18:0) [cytosol] → ADP [cytosol] + H+ [cytosol] + Phosphate [cytosol] + Phosphatidylethanolamine (dioctadecanoyl, n-C18:0) [periplasm]. Phosphatidylethanolamine transport via ABC system (n-C18:0, periplasm), encoded by WP_015207138.1 or WP_015207221.1 or WP_015207753.1 or WP_015208660.1.
- ATP [cytosol] + H2O [cytosol] + Phosphatidylethanolamine (dioctadec-11-enoyl, n-C18:1) [cytosol] → ADP [cytosol] + H+ [cytosol] + Phosphate [cytosol] + Phosphatidylethanolamine (dioctadec-11-enoyl, n-C18:1) [periplasm]. Phosphatidylethanolamine transport via ABC system (n-C18:1, periplasm), encoded by WP_015207138.1 or WP_015207221.1 or WP_015207753.1 or WP_015208660.1.
- ATP [cytosol] + H2O [cytosol] + Phosphatidylglycerol (didodecanoyl, n-C12:0) [cytosol] → ADP [cytosol] + H+ [cytosol] + Phosphate [cytosol] + Phosphatidylglycerol (didodecanoyl, n-C12:0) [periplasm]. Phosphatidylglycerol transport via ABC system (n-C12:0, periplasm), encoded by WP_015207138.1 or WP_015207221.1 or WP_015208660.1.
- ATP [cytosol] + H2O [cytosol] + Phosphatidylglycerol (ditetradecanoyl, n-C14:0) [cytosol] → ADP [cytosol] + H+ [cytosol] + Phosphate [cytosol] + Phosphatidylglycerol (ditetradecanoyl, n-C14:0) [periplasm]. Phosphatidylglycerol transport via ABC system (n-C14:0, periplasm), encoded by WP_015207138.1 or WP_015207221.1 or WP_015208660.1.
- ATP [cytosol] + H2O [cytosol] + Phosphatidylglycerol (ditetradec-7-enoyl, n-C14:1) [cytosol] → ADP [cytosol] + H+ [cytosol] + Phosphate [cytosol] + Phosphatidylglycerol (ditetradec-7-enoyl, n-C14:1) [periplasm]. Phosphatidylglycerol transport via ABC system (n-C14:1, periplasm), encoded by WP_015207138.1 or WP_015207221.1 or WP_015208660.1.
- ATP [cytosol] + H2O [cytosol] + Phosphatidylglycerol (dihexadecanoyl, n-C16:0) [cytosol] → ADP [cytosol] + H+ [cytosol] + Phosphate [cytosol] + Phosphatidylglycerol (dihexadecanoyl, n-C16:0) [periplasm]. Phosphatidylglycerol transport via ABC system (n-C16:0, periplasm), encoded by WP_015207138.1 or WP_015207221.1 or WP_015208660.1.
- ATP [cytosol] + H2O [cytosol] + Phosphatidylglycerol (dihexadec-9-enoyl, n-C16:1) [cytosol] → ADP [cytosol] + H+ [cytosol] + Phosphate [cytosol] + Phosphatidylglycerol (dihexadec-9-enoyl, n-C16:1) [periplasm]. Phosphatidylglycerol transport via ABC system (n-C16:1, periplasm), encoded by WP_015207138.1 or WP_015207221.1 or WP_015208660.1.
- ATP [cytosol] + H2O [cytosol] + Phosphatidylglycerol (dioctadecanoyl, n-C18:0) [cytosol] → ADP [cytosol] + H+ [cytosol] + Phosphate [cytosol] + Phosphatidylglycerol (dioctadecanoyl, n-C18:0) [periplasm]. Phosphatidylglycerol transport via ABC system (n-C18:0, periplasm), encoded by WP_015207138.1 or WP_015207221.1 or WP_015208660.1.
- ATP [cytosol] + H2O [cytosol] + Phosphatidylglycerol (dioctadec-11-enoyl, n-C18:1) [cytosol] → ADP [cytosol] + H+ [cytosol] + Phosphate [cytosol] + Phosphatidylglycerol (dioctadec-11-enoyl, n-C18:1) [periplasm]. Phosphatidylglycerol transport via ABC system (n-C18:1, periplasm), encoded by WP_015207138.1 or WP_015207221.1 or WP_015208660.1.
- ATP [cytosol] + H2O [cytosol] + Phosphatidylglycerophosphate (didodecanoyl, n-C12:0) [cytosol] → ADP [cytosol] + H+ [cytosol] + Phosphate [cytosol] + Phosphatidylglycerophosphate (didodecanoyl, n-C12:0) [periplasm]. Phosphatidylglycerophosphate transport via ABC system (n-C12:0, periplasm), encoded by WP_015207138.1 or WP_015207221.1 or WP_015207753.1 or WP_015208660.1.
- ATP [cytosol] + H2O [cytosol] + Phosphatidylglycerophosphate (dihexadecanoyl, n-C16:0) [cytosol] → ADP [cytosol] + H+ [cytosol] + Phosphate [cytosol] + Phosphatidylglycerophosphate (dihexadecanoyl, n-C16:0) [periplasm]. Phosphatidylglycerophosphate transport via ABC system (n-C16:0, periplasm), encoded by WP_015207138.1 or WP_015207221.1 or WP_015207753.1 or WP_015208660.1.
- ATP [cytosol] + H2O [cytosol] + Phosphatidylglycerophosphate (dihexadec-9-enoyl, n-C16:1) [cytosol] → ADP [cytosol] + H+ [cytosol] + Phosphate [cytosol] + Phosphatidylglycerophosphate (dihexadec-9-enoyl, n-C16:1) [periplasm]. Phosphatidylglycerophosphate transport via ABC system (n-C16:1, periplasm), encoded by WP_015207138.1 or WP_015207221.1 or WP_015207753.1 or WP_015208660.1.
- ATP [cytosol] + H2O [cytosol] + Phosphatidylglycerophosphate (dioctadecanoyl, n-C18:0) [cytosol] → ADP [cytosol] + H+ [cytosol] + Phosphate [cytosol] + Phosphatidylglycerophosphate (dioctadecanoyl, n-C18:0) [periplasm]. Phosphatidylglycerophosphate transport via ABC system (n-C18:0, periplasm), encoded by WP_015207138.1 or WP_015207221.1 or WP_015207753.1 or WP_015208660.1.
- ATP [cytosol] + H2O [cytosol] + Phosphatidylglycerophosphate (dioctadec-11-enoyl, n-C18:1) [cytosol] → ADP [cytosol] + H+ [cytosol] + Phosphate [cytosol] + Phosphatidylglycerophosphate (dioctadec-11-enoyl, n-C18:1) [periplasm]. Phosphatidylglycerophosphate transport via ABC system (n-C18:1, periplasm), encoded by WP_015207138.1 or WP_015207221.1 or WP_015207753.1 or WP_015208660.1.
- H+ [periplasm] + Propionate (n-C3:0) [periplasm] → H+ [cytosol] + Propionate (n-C3:0) [cytosol]. H+/Propionate symporter (periplasm), encoded by WP_015208193.1.
- Sodium [periplasm] + Propionate (n-C3:0) [periplasm] → Sodium [cytosol] + Propionate (n-C3:0) [cytosol]. Na+/Propionate symporter (periplasm), encoded by WP_015208193.1.
- ATP [cytosol] + H2O [cytosol] + L-Proline [periplasm] → ADP [cytosol] + H+ [cytosol] + Phosphate [cytosol] + L-Proline [cytosol]. L-proline transport via ABC system (periplasm), encoded by (WP_015208406.1 and WP_015208407.1 and WP_015208408.1 and WP_015208409.1) or (WP_015206209.1 and WP_015207285.1 and WP_015208551.1 and WP_015210243.1 and WP_015210244.1).
- ATP [cytosol] + H2O [cytosol] + Putrescine [periplasm] → ADP [cytosol] + H+ [cytosol] + Phosphate [cytosol] + Putrescine [cytosol]. Putrescine transport via ABC system (periplasm) (EC 3.6.3.31), encoded by WP_015210260.1 or (WP_015208059.1 and WP_015208061.1 and WP_015208989.1 and WP_041233011.1) or (WP_015208059.1 and WP_015208989.1 and WP_015210260.1 and WP_041233011.1).
- Pyridoxamine [periplasm] → Pyridoxamine [cytosol]. Pyridoxamine import, no gene assigned.
- Sodium [periplasm] + Pyruvate [periplasm] → Sodium [cytosol] + Pyruvate [cytosol]. Pyruvate transport via sodium symport, encoded by WP_015208193.1.
- ATP [cytosol] + H2O [cytosol] + D-Ribose [periplasm] → ADP [cytosol] + H+ [cytosol] + Phosphate [cytosol] + D-Ribose [cytosol]. D-ribose transport via ABC system (periplasm) (EC 3.6.3.17), encoded by WP_051056182.1.
- ATP [cytosol] + H2O [cytosol] + Salmochelin-S4 [cytosol] → ADP [cytosol] + H+ [cytosol] + Phosphate [cytosol] + Salmochelin-S4 [periplasm]. Salmochelin S4 transport via ABC system periplasm, encoded by WP_015207221.1.
- ATP [cytosol] + H2O [cytosol] + Taurine [periplasm] → ADP [cytosol] + H+ [cytosol] + Phosphate [cytosol] + Taurine [cytosol]. Taurine transport via ABC system (periplasm) (EC 3.6.3.36), encoded by WP_015205930.1 and WP_015206626.1 and WP_015206627.1.
- H+ [periplasm] + L-Tyrosine [periplasm] ⇌ H+ [cytosol] + L-Tyrosine [cytosol]. L-tyrosine reversible transport via proton symport (periplasm), encoded by WP_015208344.1.
- ATP [cytosol] + H2O [cytosol] + L-Valine [periplasm] → ADP [cytosol] + H+ [cytosol] + Phosphate [cytosol] + L-Valine [cytosol]. L-valine transport via ABC system (periplasm), encoded by WP_015208406.1 and WP_015208407.1 and WP_015208408.1 and WP_015208409.1.
- H+ [periplasm] + L-Valine [periplasm] ⇌ H+ [cytosol] + L-Valine [cytosol]. L-valine reversible transport via proton symport (periplasm), no gene assigned.
- ATP [cytosol] + Reduced glutathione [cytosol] + H2O [cytosol] → ADP [cytosol] + H+ [cytosol] + Phosphate [cytosol] + Reduced glutathione [periplasm]. Glutathione export via ABC system (cytoplasm to periplasm), encoded by WP_041233439.1.
- ATP [cytosol] + H2O [cytosol] + Reduced glutathione [periplasm] → ADP [cytosol] + Reduced glutathione [cytosol] + H+ [cytosol] + Phosphate [cytosol]. Reduced glutathione via ABC system (periplasm), encoded by (WP_015206385.1 and WP_015207968.1 and WP_015208215.1 and WP_041233076.1) or (WP_015207968.1 and WP_015208215.1 and WP_015209954.1 and WP_041233076.1).
- H+ [cytosol] + Indole [cytosol] → H+ [periplasm] + Indole [periplasm]. Indole transport via proton symport, irreversible (periplasm), encoded by WP_015210781.1 or (WP_015210780.1 and WP_015210781.1).
- H+ [periplasm] + Indole [periplasm] ⇌ H+ [cytosol] + Indole [cytosol]. Indole transport via proton symport, reversible (periplasm), no gene assigned.

Genes: WP_015208193.1, WP_015206209.1, WP_015207285.1, WP_015208551.1, WP_015210243.1, WP_015210244.1, WP_015208406.1, WP_015208407.1, WP_015208408.1, WP_015208409.1, WP_015210076.1, WP_015210077.1, WP_015210078.1, WP_015210079.1, WP_015211246.1, WP_015205930.1, WP_015206626.1, WP_015206627.1, WP_015211415.1, WP_041233439.1, WP_015206385.1, WP_015207968.1, WP_015208215.1, WP_041233076.1, WP_015209954.1, WP_015210037.1, WP_015210777.1, WP_015210781.1, WP_015210780.1, WP_015208067.1, WP_015207738.1, WP_015207739.1, WP_015207740.1, WP_015206168.1, WP_015207138.1, WP_015207221.1, WP_015208660.1, WP_015207753.1, WP_015210260.1, WP_015208059.1, WP_015208061.1, WP_015208989.1, WP_041233011.1, WP_051056182.1, WP_015208344.1

Subsystem: Transport, Inner Membrane